One subsystem of Gut microbiome atlas model msp_0162, a genome-scale metabolic model of unclassified Blautia (metagenomic species pangenome msp_0162): 46 reactions.
The model file names no subsystems; reactions are grouped by the subsystem or pathway that their identifiers have in BiGG, VMH, KEGG or MetaCyc, so a group may be only a fragment of its pathway.

1. Acetyl-CoA:carbon-dioxide ligase (ADP-forming), EC 6.4.1.2
   ATP + Acetyl-CoA + H2CO3 ⇌ ADP + Phosphate + H+ + Malonyl-CoA  (cytosol)

2. malonyl-ACP:[acyl-carrier-protein] transferase, EC 2.3.1.0, 2.3.1.39, 2.3.1.85, 2.3.1.86
   Malonyl-CoA + ACP ⇌ CoA + Malonyl-acyl-carrierprotein-  (cytosol)

3. Octanoyl-[acyl-carrier protein]:malonyl-[acyl-carrier-protein], EC 2.3.1.41, 2.3.1.85, 2.3.1.86, 2.3.1.179, 2.3.1.180
   H+ + Octanoyl-ACP + Malonyl-acyl-carrierprotein- → CO2 + 3-oxodecanoyl-acp + ACP  (cytosol)

4. (3R)-3-Hydroxydecanoyl-[acyl-carrier-protein]:NADP+ oxidoreductase, EC 1.1.1.100, 2.3.1.85, 2.3.1.86
   NADPH + H+ + 3-oxodecanoyl-acp → NADP + (R)-3-Hydroxydecanoyl-[acyl-carrier protein]  (cytosol)

5. (3R)-3-Hydroxybutanoyl-[acyl-carrier-protein] hydro-lyase, EC 2.3.1.85, 2.3.1.86, 4.2.1.58, 4.2.1.60, 4.2.1.61
   (R)-3-Hydroxydecanoyl-[acyl-carrier protein] ⇌ H2O + (2E)-Decenoyl-[acp]  (cytosol)

6. Decanoyl-[acyl-carrier protein]:malonyl-CoA, EC 1.3.1.9, 2.3.1.86
   NADH + H+ + (2E)-Decenoyl-[acp] → NAD + Decanoyl-ACP  (cytosol)

7. Decanoyl-[acyl-carrier protein]:malonyl-[acyl-carrier-protein], EC 2.3.1.41, 2.3.1.85, 2.3.1.86, 2.3.1.179, 2.3.1.180
   H+ + Decanoyl-ACP + Malonyl-acyl-carrierprotein- → CO2 + 3-oxododecanoyl-acp + ACP  (cytosol)

8. (3R)-3-Hydroxydodecanoyl-[acyl-carrier-protein]:NADP+ oxidoreductase, EC 1.1.1.100, 2.3.1.85, 2.3.1.86
   NADPH + H+ + 3-oxododecanoyl-acp → NADP + D-3-Hydroxydodecanoyl-[acp]  (cytosol)

9. (3R)-3-Hydroxybutanoyl-[acyl-carrier-protein] hydro-lyase, EC 2.3.1.85, 2.3.1.86, 4.2.1.58, 4.2.1.60, 4.2.1.61
   D-3-Hydroxydodecanoyl-[acp] ⇌ H2O + (2E)-Dodecenoyl-[acp]  (cytosol)

10. Dodecanoyl-[acyl-carrier protein]:malonyl-CoA, EC 1.3.1.9, 2.3.1.86
   NADH + H+ + (2E)-Dodecenoyl-[acp] → NAD + Dodecanoyl-ACP  (cytosol)

11. dodecanoyl-[acyl-carrier-protein]:malonyl-[acyl-carrier-protein], EC 2.3.1.41, 2.3.1.85, 2.3.1.86, 2.3.1.179, 2.3.1.180
   H+ + Dodecanoyl-ACP + Malonyl-acyl-carrierprotein- → CO2 + 3-oxotetradecanoyl-acp + ACP  (cytosol)

12. (3R)-3-Hydroxytetradecanoyl-[acyl-carrier-protein]:NADP+, EC 1.1.1.100, 2.3.1.85, 2.3.1.86
   NADPH + H+ + 3-oxotetradecanoyl-acp → NADP + HMA  (cytosol)

13. (3R)-3-Hydroxypalmitoyl-[acyl-carrier-protein] hydro-lyase, EC 2.3.1.85, 2.3.1.86, 4.2.1.61
   HMA ⇌ H2O + (2E)-Tetradecenoyl-[acp]  (cytosol)

14. Tetradecanoyl-[acyl-carrier protein]:malonyl-CoA, EC 1.3.1.9, 2.3.1.86
   NADH + H+ + (2E)-Tetradecenoyl-[acp] → NAD + Myristoyl-ACP  (cytosol)

15. Tetradecanoyl-[acyl-carrier protein]:malonyl-[acyl-carrier-protein], EC 2.3.1.41, 2.3.1.85, 2.3.1.86, 2.3.1.179, 2.3.1.180
   H+ + Myristoyl-ACP + Malonyl-acyl-carrierprotein- → CO2 + 3-oxohexadecanoyl-acp + ACP  (cytosol)

16. (3R)-3-Hydroxypalmitoyl-[acyl-carrier-protein]:NADP+ oxidoreductase, EC 1.1.1.100, 2.3.1.85, 2.3.1.86
   NADPH + H+ + 3-oxohexadecanoyl-acp → NADP + R-3-hydroxypalmitoyl-acyl-carrierprotein-  (cytosol)

17. (3R)-3-Hydroxypalmitoyl-[acyl-carrier-protein] hydro-lyase, EC 2.3.1.85, 2.3.1.86, 4.2.1.61
   R-3-hydroxypalmitoyl-acyl-carrierprotein- ⇌ H2O + (2E)-Hexadecenoyl-[acp]  (cytosol)

18. Hexadecanoyl-[acyl-carrier protein]:malonyl-CoA, EC 1.3.1.9, 2.3.1.86
   NADH + H+ + (2E)-Hexadecenoyl-[acp] → NAD + hexadecanoyl-acp  (cytosol)

19. Hexadecanoyl-[acyl-carrier protein:malonyl-CoA, EC 1.3.1.10, 2.3.1.85
   NADPH + H+ + (2E)-Hexadecenoyl-[acp] → NADP + hexadecanoyl-acp  (cytosol)

20. Tetradecanoyl-[acyl-carrier protein]:malonyl-CoA, EC 1.3.1.10, 2.3.1.85
   NADPH + H+ + (2E)-Tetradecenoyl-[acp] → NADP + Myristoyl-ACP  (cytosol)

21. Dodecanoyl-[acyl-carrier-protein] hydrolase, EC 3.1.2.21, 3.1.2.14
   H2O + Dodecanoyl-ACP → H+ + ddca + ACP  (cytosol)

22. Dodecanoyl-[acyl-carrier protein]: malonyl-CoA, EC 1.3.1.10, 2.3.1.85
   NADPH + H+ + (2E)-Dodecenoyl-[acp] → NADP + Dodecanoyl-ACP  (cytosol)

23. fatty-acyl-ACP hydrolase, EC 3.1.2.14, 3.1.2.-
   H2O + Decanoyl-ACP → H+ + Decanoate + ACP  (cytosol)

24. Decanoyl-[acyl-carrier protein]:malonyl-CoA, EC 1.3.1.10, 2.3.1.85
   NADPH + H+ + (2E)-Decenoyl-[acp] → NADP + Decanoyl-ACP  (cytosol)

25. butyryl-[acyl-carrier protein]:malonyl-[acyl-carrier-protein], EC 2.3.1.41, 2.3.1.85, 2.3.1.86, 2.3.1.179, 2.3.1.180
   H+ + Butyryl-ACP + Malonyl-acyl-carrierprotein- → CO2 + 3-Oxohexanoyl-[acp] + ACP  (cytosol)

26. (3R)-3-Hydroxyhexanoyl-[acyl-carrier-protein]:NADP+ oxidoreductase, EC 1.1.1.100, 2.3.1.85, 2.3.1.86
   NADPH + H+ + 3-Oxohexanoyl-[acp] → NADP + D-3-Hydroxyhexanoyl-[acp]  (cytosol)

27. (3R)-3-Hydroxybutanoyl-[acyl-carrier-protein] hydro-lyase, EC 2.3.1.85, 2.3.1.86, 4.2.1.58
   D-3-Hydroxyhexanoyl-[acp] ⇌ H2O + (2E)-Hexenoyl-[acp]  (cytosol)

28. Hexanoyl-[acyl-carrier protein]:malonyl-CoA, EC 1.3.1.9, 2.3.1.86
   NADH + H+ + (2E)-Hexenoyl-[acp] → NAD + Hexanoyl-ACP  (cytosol)

29. hexanoyl-[acyl-carrier protein]:malonyl-[acyl-carrier-protein], EC 2.3.1.41, 2.3.1.85, 2.3.1.86, 2.3.1.179, 2.3.1.180
   H+ + Hexanoyl-ACP + Malonyl-acyl-carrierprotein- → CO2 + 3-oxooctanoyl-acp + ACP  (cytosol)

30. (3R)-3-Hydroxyoctanoyl-[acyl-carrier-protein]:NADP+ oxidoreductase, EC 1.1.1.100, 2.3.1.85, 2.3.1.86
   NADPH + H+ + 3-oxooctanoyl-acp → NADP + (R)-3-Hydroxyoctanoyl-[acyl-carrier protein]  (cytosol)

31. (3R)-3-Hydroxybutanoyl-[acyl-carrier-protein] hydro-lyase, EC 2.3.1.85, 2.3.1.86, 4.2.1.58, 4.2.1.59, 4.2.1.61
   (R)-3-Hydroxyoctanoyl-[acyl-carrier protein] ⇌ H2O + (2E)-Octenoyl-[acp]  (cytosol)

32. Octanoyl-[acyl-carrier protein]:malonyl-CoA, EC 1.3.1.9, 2.3.1.86
   NADH + H+ + (2E)-Octenoyl-[acp] → NAD + Octanoyl-ACP  (cytosol)

33. fatty-acyl-ACP hydrolase, EC 3.1.2.14, 3.1.2.-
   H2O + Octanoyl-ACP → H+ + octanoate + ACP  (cytosol)

34. Octanoyl-[acyl-carrier protein]:malonyl-CoA, EC 1.3.1.10, 2.3.1.85
   NADPH + H+ + (2E)-Octenoyl-[acp] → NADP + Octanoyl-ACP  (cytosol)

35. Hexanoyl-[acyl-carrier protein]:oxoacyl- and enoyl-reducing and, EC 1.3.1.10, 2.3.1.85
   NADPH + H+ + (2E)-Hexenoyl-[acp] → NADP + Hexanoyl-ACP  (cytosol)

36. Acyl-[acyl-carrier-protein]:malonyl-[acyl-carrier-protein], EC 2.3.1.41, 2.3.1.85, 2.3.1.86, 2.3.1.179, 2.3.1.180
   H+ + Malonyl-acyl-carrierprotein- + Acetyl-ACP → CO2 + Acetoacetyl-ACP + ACP  (cytosol)

37. (3R)-3-Hydroxybutanoyl-[acyl-carrier protein]:NADP+ oxidoreductase, EC 1.1.1.100, 2.3.1.85, 2.3.1.86
   NADP + (R)-3-Hydroxybutanoyl-[acyl-carrier protein] ⇌ NADPH + H+ + Acetoacetyl-ACP  (cytosol)

38. Palmitate:CoA ligase (AMP-forming), EC 6.2.1.3
   ATP + CoA + H+ + Palmitate → PPi + AMP + Palmitoyl-CoA  (cytosol)

39. (3R)-3-Hydroxybutanoyl-[acyl-carrier-protein] hydro-lyase, EC 4.2.1.58
   (R)-3-Hydroxybutanoyl-[acyl-carrier protein] ⇌ H2O + But-2-enoyl-[acyl-carrier protein]  (cytosol)

40. Butyryl-[acyl-carrier protein]:malonyl-CoA, EC 1.3.1.9, 2.3.1.86
   NADH + H+ + But-2-enoyl-[acyl-carrier protein] → NAD + Butyryl-ACP  (cytosol)

41. Butyryl-[acyl-carrier protein]:malonyl-CoA, EC 1.3.1.10
   NADPH + H+ + But-2-enoyl-[acyl-carrier protein] → NADP + Butyryl-ACP  (cytosol)

42. Oleoyl-[acyl-carrier-protein] hydrolase, EC 3.1.2.14
   H2O + Octadecenoyl-ACP → H+ + Oleate + ACP  (cytosol)

43. 3oxoacyl-acp reductase (c18:0), EC 1.1.1.100
   NADPH + H+ + 3-Oxostearoyl-[acp] → NADP + 3-Hydroxystearoyl-[acp]  (cytosol)

44. 3hydroxyacyl-acp dehydratase (c18:0), EC 4.2.1.-
   H2O + (2E)-Octadecenoyl-[acp] → 3-Hydroxystearoyl-[acp]  (cytosol)

45. rxn07579, EC 1.3.1.-
   NADH + H+ + (2E)-Octadecenoyl-[acp] → NAD + Stearoyl-[acyl-carrier protein]  (cytosol)

46. fatty-acyl-ACP hydrolase, EC 3.1.2.14
   H2O + Octadecanoyl-ACP → H+ + ocdca + ACP  (cytosol)

Subsystem: Fatty acid biosynthesis